One subsystem of Chlorella Ohadii GEM (fayazsoleymani/c_ohadii_GEM), a genome-scale metabolic model of Chlorella ohadii: 19 reactions and 7 genes.
The model file names no subsystems; reactions are grouped by the subsystem or pathway that their identifiers have in BiGG, VMH, KEGG or MetaCyc, so a group may be only a fragment of its pathway.

reaction | equation | compartment | EC | gene rule | PMID
Sucrose 6-phosphate fructohydrolase | Sucrose 6-phosphate + H2O => D-Glucose 6-phosphate + D-Fructose | cytoplasm | - | KAI7845366.1 or KAI7843004.1 | -
UDP-glucose:D-fructose 2-alpha-D-glucosyltransferase | D-Fructose [cytoplasm] + UDP-alpha-D-glucose [cytoplasm] + 4.9895e-05 prot_KAI7836632.1 [0] => sucrose [cytoplasm] + UDP [cytoplasm] | several | - | KAI7844549.1 | -
sucrose glucohydrolase | sucrose + H2O => D-Glucose + D-Fructose | cytoplasm | - | KAI7840008.1 or KAI7835549.1 or KAI7837976.1 or KAI7842556.1 or KAI7843004.1 or KAI7845366.1 | - Closed in the default model.
R06226 | 5.38941e-05 prot_KAI7838025.1 + pmet_R02737 => | 0 | - | - | -
R06226 | 7.57626e-05 prot_KAI7839449.1 + pmet_R02737 => | 0 | - | - | -
R06226 | 2.34177e-05 prot_KAI7838025.1 [0] + pmet_R02737 [boundary] => | several | - | - | -
R06226 | 2.66185e-05 prot_KAI7839449.1 [0] + pmet_R02737 [boundary] => | several | - | - | -
R06088 | 6.02221e-06 prot_KAI7843004.1 + pmet_R06088 => | 0 | - | - | -
R06088 | 9.13597e-06 prot_KAI7845366.1 + pmet_R06088 => | 0 | - | - | -
R06088 | 6.02221e-06 prot_KAI7843004.1 [0] + pmet_R06088 [boundary] => | several | - | - | -
R06088 | 9.69642e-06 prot_KAI7845366.1 [0] + pmet_R06088 [boundary] => | several | - | - | -
1,4-alpha-D-Glucan:orthophosphate alpha-D-glucosyltransferase | 1.53083e-05 prot_KAI7837906.1 + pmet_R02111 => | 0 | - | - | -
1,4-alpha-D-Glucan:orthophosphate alpha-D-glucosyltransferase | 3.40808e-05 prot_KAI7838961.1 + pmet_R02111 => | 0 | - | - | -
1,4-alpha-D-Glucan:orthophosphate alpha-D-glucosyltransferase | 5.1939e-06 prot_KAI7837105.1 + pmet_R02111 => | 0 | - | - | -
1,4-alpha-D-Glucan:orthophosphate alpha-D-glucosyltransferase | 8.38742e-06 prot_KAI7841166.1 + pmet_R02111 => | 0 | - | - | -
1,4-alpha-D-Glucan:orthophosphate alpha-D-glucosyltransferase | 1.83019e-05 prot_KAI7837906.1 [0] + pmet_R02111 [boundary] => | several | - | - | -
1,4-alpha-D-Glucan:orthophosphate alpha-D-glucosyltransferase | 4.58981e-05 prot_KAI7838961.1 [0] + pmet_R02111 [boundary] => | several | - | - | -
1,4-alpha-D-Glucan:orthophosphate alpha-D-glucosyltransferase | 4.58759e-06 prot_KAI7837105.1 [0] + pmet_R02111 [boundary] => | several | - | - | -
1,4-alpha-D-Glucan:orthophosphate alpha-D-glucosyltransferase | 1.09644e-05 prot_KAI7841166.1 [0] + pmet_R02111 [boundary] => | several | - | - | -

Subsystem: Starch and sucrose metabolism